A KEGG organism pathway
Organism: Esox lucius (northern pike) (Eukaryotes > Animals > Fishes > other Teleostei)
Projected from a reference pathway through KEGG orthologs, so not all of it need apply to this organism.

[Genes]
* pole (105014433): DNA polymerase epsilon catalytic subunit A isoform X1 [K02324; EC 2.7.7.7]
* pole2 (105015984): DNA polymerase epsilon subunit 2 [K02325; EC 2.7.7.7]
* pole3 (105021784): DNA polymerase epsilon subunit 3 [K02326; EC 2.7.7.7]
* pold1 (105029055): DNA polymerase delta catalytic subunit [K02327; EC 2.7.7.7]
* pold2 (105014404): DNA polymerase delta subunit 2 [K02328]
* polb (105014301): DNA polymerase beta [K02330; EC 2.7.7.7, 4.2.99.-]
* polg (105018416): DNA polymerase subunit gamma-1 [K02332; EC 2.7.7.7]
* polg2 (105021633): DNA polymerase subunit gamma-2, mitochondrial [K02333]
* pold3 (105010836): DNA polymerase delta subunit 3 [K03504]
* pold4 (105022875): DNA polymerase delta subunit 4 [K03505]
* pole4 (105011481): DNA polymerase epsilon subunit 4 [K03506; EC 2.7.7.7]
* poll (105012237): DNA polymerase lambda [K03512; EC 2.7.7.7, 4.2.99.-]
* mutyh (105030872): adenine DNA glycosylase [K03575; EC 3.2.2.31]
* ung (105025592): uracil-DNA glycosylase isoform X2 [K03648; EC 3.2.2.27]
* mpg (105013376): DNA-3-methyladenine glycosylase [K03652; EC 3.2.2.21]
* ogg1 (109614637): N-glycosylase/DNA lyase isoform X1 [K03660; EC 3.2.2.-, 4.2.99.18]
* fen1 (105019536): flap endonuclease 1 [K04799; EC 3.1.-.-]
* pcna (105014323): proliferating cell nuclear antigen [K04802]
* parga (105009951): poly(ADP-ribose) glycohydrolase [K07759; EC 3.2.1.143]
* pargl (105015305): poly(ADP-ribose) glycohydrolase [K07759; EC 3.2.1.143]
* pnkp (105011239): bifunctional polynucleotide phosphatase/kinase isoform X1 [K08073; EC 3.1.3.32, 2.7.1.78]
* neil1 (105008268): endonuclease 8-like 1 isoform X1 [K10567; EC 3.2.2.-, 4.2.99.18]
* neil3 (105027604): endonuclease 8-like 3 [K10569; EC 3.2.2.-, 4.2.99.18]
* lig1 (105024554): DNA ligase 1 [K10747; EC 6.5.1.1, 6.5.1.6, 6.5.1.7]
* rfc1 (105009159): replication factor C subunit 1 isoform X1 [K10754]
* rfc4 (105011707): replication factor C subunit 4 [K10755]
* rfc2 (105023969): replication factor C subunit 2 [K10755]
* rfc5 (105005894): replication factor C subunit 5 [K10756]
* rfc3 (105011175): replication factor C subunit 3 [K10756]
* apex1 (105020316): DNA-(apurinic or apyrimidinic site) lyase [K10771; EC 3.1.11.2]
* nthl1 (105031539): endonuclease III-like protein 1 [K10773; EC 3.2.2.-, 4.2.99.18]
* lig3 (105011066): DNA ligase 3 isoform X1 [K10776; EC 6.5.1.1]
* parp3 (105008840): protein mono-ADP-ribosyltransferase PARP3 isoform X1 [K10798; EC 2.4.2.-]
* parp4 (105016442): protein mono-ADP-ribosyltransferase PARP4 isoform X2 [K10798; EC 2.4.2.-]
* parp2 (105021741): poly [ADP-ribose] polymerase 2 [K10798, K28005; EC 2.4.2.-, 2.4.2.30]
* smug1 (105016984): single-strand selective monofunctional uracil DNA glycosylase [K10800; EC 3.2.2.-]
* mbd4 (109614631): methyl-CpG-binding domain protein 4 [K10801; EC 3.2.2.-]
* 105030407: high mobility group protein 1.2-like [K10802]
* hmgb1a (105030409): high mobility group-T protein [K10802]
* hmgb1b (105030464): high mobility group-T protein isoform X1 [K10802]
* xrcc1 (105008516): DNA repair protein XRCC1 [K10803]
* tdp1 (105015433): tyrosyl-DNA phosphodiesterase 1 [K10862; EC 3.1.4.-]
* aptx (105014574): aprataxin [K10863; EC 3.6.1.70, 3.6.1.71, 3.6.1.72]
* adprs (109614556): poly(ADP-ribose) glycohydrolase ARH3 [K11687; EC 3.2.1.143]
* tdg.1 (105009540): G/T mismatch-specific thymine DNA glycosylase isoform X1 [K20813; EC 3.2.2.29]
* tdg.2 (105009541): G/T mismatch-specific thymine DNA glycosylase-like isoform X1 [K20813; EC 3.2.2.29]
* parp1 (105006604): poly [ADP-ribose] polymerase 1 [K24070; EC 2.4.2.30]

This pathway is Base excision repair - Esox lucius (northern pike).
KEGG pathway els03410
Class: Genetic Information Processing > Replication and repair
